Oxidative Phosphorylation in Photobacterium ganghwense DSM 22954
Subsystem of EMBL GEMs Photobacterium ganghwense DSM 22954, a genome-scale metabolic model of Photobacterium ganghwense DSM 22954. It holds 36 reactions and 51 genes.
The model file names no subsystems; reactions are grouped by the subsystem or pathway that their identifiers have in BiGG, VMH, KEGG or MetaCyc, so a group may be only a fragment of its pathway.

- 2 H+ [cytosol] + 0.5 O2 [cytosol] + Ubiquinol-8 [cytosol] => H2O [cytosol] + Ubiquinone-8 [cytosol] + 2 H+ [extracellular space]. Cytochrome oxidase bd (ubiquinol-8: 2 protons), encoded by WP_047883280.1 and WP_047883281.1.
- 2 H+ [cytosol] + 0.5 O2 [cytosol] + Ubiquinol-8 [cytosol] => H2O [cytosol] + Ubiquinone-8 [cytosol] + 2 H+ [periplasm]. Cytochrome oxidase bd (ubiquinol-8: 2 protons) (periplasm), encoded by (WP_047883280.1 and WP_047883281.1) or (WP_047886103.1 and WP_047886104.1).
- 2.5 H+ [cytosol] + 0.5 O2 [cytosol] + Ubiquinol-8 [cytosol] => H2O [cytosol] + Ubiquinone-8 [cytosol] + 2.5 H+ [extracellular space]. Cytochrome oxidase bo3 (ubiquinol-8: 2.5 protons), encoded by WP_047884711.1 and WP_047884712.1 and WP_047884713.1 and WP_047884714.1.
- 4 H+ [cytosol] + 0.5 O2 [cytosol] + Ubiquinol-8 [cytosol] => H2O [cytosol] + Ubiquinone-8 [cytosol] + 4 H+ [periplasm]. Cytochrome oxidase bo3 (ubiquinol-8: 4 protons) (periplasm), encoded by WP_047884711.1 and WP_047884712.1 and WP_047884713.1 and WP_047884714.1.
- Formate [cytosol] + 3 H+ [cytosol] + Ubiquinone-8 [cytosol] => CO2 [cytosol] + Ubiquinol-8 [cytosol] + 2 H+ [extracellular space]. Formate dehydrogenase (quinone-8: 2 protons) (EC 1.2.2.1), encoded by WP_047886395.1.
- Glycerol 3-phosphate + Ubiquinone-8 => Dihydroxyacetone phosphate + Ubiquinol-8 in the cytosol. Glycerol-3-phosphate dehydrogenase (ubiquinone-8), encoded by WP_047887333.1 or (WP_047883512.1 and WP_047883513.1) or (WP_047883512.1 and WP_047883513.1 and WP_047883514.1).
- Ubiquinone-8 [cytosol] + D-Glucose [periplasm] + H2O [periplasm] => Ubiquinol-8 [cytosol] + D-Gluconate [periplasm] + H+ [periplasm]. Glucose dehydrogenase (ubiquinone-8 as acceptor) (periplasm), encoded by WP_084712487.1.
- L-Lactate + Ubiquinone-8 => Pyruvate + Ubiquinol-8 in the cytosol. L-Lactate dehydrogenase (ubiquinone) (EC 1.1.2.3), encoded by WP_047884135.1 and WP_047884136.1 and WP_047884137.1.
- H+ + Nicotinamide adenine dinucleotide - reduced + Ubiquinone-8 => Nicotinamide adenine dinucleotide + Ubiquinol-8 in the cytosol. NADH dehydrogenase (ubiquinone-8 ), encoded by WP_047884110.1.
- H+ + Nicotinamide adenine dinucleotide phosphate - reduced + Ubiquinone-8 => Nicotinamide adenine dinucleotide phosphate + Ubiquinol-8 in the cytosol. NADPH Quinone Reductase (Ubiquinone-8), encoded by WP_047883445.1.
- Nicotinamide adenine dinucleotide + Nicotinamide adenine dinucleotide phosphate - reduced => Nicotinamide adenine dinucleotide - reduced + Nicotinamide adenine dinucleotide phosphate in the cytosol. NAD transhydrogenase (EC 1.6.1.3), encoded by WP_047887108.1 or (WP_047884261.1 and WP_047884262.1).
- 5 H+ + 3 Nicotinamide adenine dinucleotide - reduced + Nitrite => 2 H2O + 3 Nicotinamide adenine dinucleotide + Ammonium in the cytosol. Nitrite Reductase (NADH) (EC 1.7.1.4), encoded by WP_047884895.1 and WP_047885139.1.
- Flavin adenine dinucleotide reduced + Ubiquinone-8 => Flavin adenine dinucleotide oxidized + Ubiquinol-8 in the cytosol. Succinate dehyrdogenase, encoded by WP_047887764.1 and WP_047887765.1 and WP_047887766.1 and WP_047887767.1.
- Nicotinamide adenine dinucleotide - reduced [cytosol] + Nicotinamide adenine dinucleotide phosphate [cytosol] + 2 H+ [extracellular space] => 2 H+ [cytosol] + Nicotinamide adenine dinucleotide [cytosol] + Nicotinamide adenine dinucleotide phosphate - reduced [cytosol]. NAD(P) transhydrogenase (EC 1.6.1.1), encoded by WP_047884261.1 and WP_047884262.1.
- Nicotinamide adenine dinucleotide - reduced [cytosol] + Nicotinamide adenine dinucleotide phosphate [cytosol] + 2 H+ [periplasm] => 2 H+ [cytosol] + Nicotinamide adenine dinucleotide [cytosol] + Nicotinamide adenine dinucleotide phosphate - reduced [cytosol]. NAD(P) transhydrogenase (periplasm) (EC 1.6.1.1), encoded by WP_047884261.1 and WP_047884262.1.
- H+ + Nicotinamide adenine dinucleotide phosphate - reduced + Oxidized thioredoxin => Nicotinamide adenine dinucleotide phosphate + Reduced thioredoxin in the cytosol. Thioredoxin reductase (NADPH) (EC 1.8.1.9), encoded by WP_047883367.1 or WP_047886222.1 or (WP_047883367.1 and WP_047886222.1) or (WP_047883367.1 and WP_047887301.1).
- 0.5 O2 + 2 Ferrocytochrome c C42H53FeN8O6S2 => H2O + 2 Ferricytochrome c in the cytosol. CYO1b, encoded by (WP_047885435.1 and WP_047885436.1 and WP_047885437.1 and WP_047885438.1) or (WP_047887256.1 and WP_047887257.1 and WP_047887258.1 and WP_084712685.1).
- 2 H+ [cytosol] + Ubiquinol-8 [cytosol] + 2 Ferricytochrome c [cytosol] => Ubiquinone-8 [cytosol] + 2 H+ [periplasm] + 2 Ferrocytochrome c C42H53FeN8O6S2 [cytosol]. CYO1 KT, encoded by WP_047886971.1 and WP_047886972.1 and WP_047886973.1.
- 2 H+ [cytosol] + Menaquinol 8 [cytosol] + 0.5 O2 [cytosol] => H2O [cytosol] + Menaquinone 8 [cytosol] + 2 H+ [periplasm]. Cytochrome oxidase bd (menaquinol-8: 2 protons) (periplasm), encoded by WP_047883280.1 and WP_047883281.1.
- Glycerol 3-phosphate + Menaquinone 8 => Dihydroxyacetone phosphate + Menaquinol 8 in the cytosol. Glycerol-3-phosphate dehydrogenase (menaquinone-8), encoded by (WP_047883512.1 and WP_047883513.1) or (WP_047883512.1 and WP_047883513.1 and WP_047883514.1).
- Menaquinol 8 [cytosol] + Dimethyl sulfoxide [extracellular space] => Menaquinone 8 [cytosol] + Dimethyl sulfide [extracellular space] + H2O [extracellular space]. Dimethyl sulfoxide reductase (Menaquinol 8), encoded by WP_047885309.1 and WP_047885310.1.
- L-Lactate + Menaquinone 8 => Menaquinol 8 + Pyruvate in the cytosol. L-Lactate dehydrogenase (menaquinone) (EC 1.1.2.3), encoded by WP_047884135.1 and WP_047884136.1 and WP_047884137.1.
- Menaquinol 8 [cytosol] + Dimethyl sulfoxide [periplasm] => Menaquinone 8 [cytosol] + Dimethyl sulfide [periplasm] + H2O [periplasm]. Dimethyl sulfoxide reductase (Menaquinol 8) (periplasm), encoded by WP_047885309.1 and WP_047885310.1.
- H+ + Menaquinone 8 + Nicotinamide adenine dinucleotide - reduced => Menaquinol 8 + Nicotinamide adenine dinucleotide in the cytosol. NADH dehydrogenase (menaquinone-8 & 0 protons), encoded by WP_047884110.1 or WP_047886799.1.
- Menaquinol 8 [cytosol] + Tetrathionate [periplasm] => Menaquinone 8 [cytosol] + 2 H+ [periplasm] + 2 Thiosulfate [periplasm]. Tetrathionate Dehydrogenase menaquinone 8  periplasm, no gene assigned.
- H+ + Menaquinone 8 + Nicotinamide adenine dinucleotide phosphate - reduced => Menaquinol 8 + Nicotinamide adenine dinucleotide phosphate in the cytosol. NADPH Quinone Reductase (Menaquinone-8), encoded by WP_047886799.1.
- Menaquinol 8 [cytosol] + H+ [extracellular space] + Trimethylamine N-oxide [extracellular space] => Menaquinone 8 [cytosol] + H2O [extracellular space] + Trimethylamine [extracellular space]. Trimethylamine N-oxide reductase (menaquinol 8), encoded by (WP_047885309.1 and WP_047885310.1) or (WP_047885645.1 and WP_047885646.1).
- Menaquinol 8 [cytosol] + H+ [periplasm] + Trimethylamine N-oxide [periplasm] => Menaquinone 8 [cytosol] + H2O [periplasm] + Trimethylamine [periplasm]. Trimethylamine N-oxide reductase (menaquinol 8) (periplasm), encoded by (WP_047885309.1 and WP_047885310.1) or (WP_047885645.1 and WP_047885646.1).
- 2-Demethylmenaquinol 8 [cytosol] + Dimethyl sulfoxide [extracellular space] => 2-Demethylmenaquinone 8 [cytosol] + Dimethyl sulfide [extracellular space] + H2O [extracellular space]. Dimethyl sulfoxide reductase (Demethylmenaquinol 8), encoded by WP_047885309.1 and WP_047885310.1.
- 2-Demethylmenaquinone 8 + Glycerol 3-phosphate => 2-Demethylmenaquinol 8 + Dihydroxyacetone phosphate in the cytosol. Glycerol-3-phosphate dehydrogenase (demethylmenaquinone-8) (EC 1.1.99.5), encoded by (WP_047883512.1 and WP_047883513.1) or (WP_047883512.1 and WP_047883513.1 and WP_047883514.1).
- 2-Demethylmenaquinol 8 [cytosol] + Dimethyl sulfoxide [periplasm] => 2-Demethylmenaquinone 8 [cytosol] + Dimethyl sulfide [periplasm] + H2O [periplasm]. Dimethyl sulfoxide reductase (Demethylmenaquinol 8) (periplasm), encoded by WP_047885309.1 and WP_047885310.1.
- 2-Demethylmenaquinone 8 + H+ + Nicotinamide adenine dinucleotide - reduced => 2-Demethylmenaquinol 8 + Nicotinamide adenine dinucleotide in the cytosol. NADH dehydrogenase (demethylmenaquinone-8 & 0 protons), encoded by WP_047884110.1.
- 2-Demethylmenaquinol 8 [cytosol] + H+ [extracellular space] + Trimethylamine N-oxide [extracellular space] => 2-Demethylmenaquinone 8 [cytosol] + H2O [extracellular space] + Trimethylamine [extracellular space]. Trimethylamine N-oxide reductase (demethylmenaquinol 8), encoded by (WP_047885309.1 and WP_047885310.1) or (WP_047885645.1 and WP_047885646.1).
- 2-Demethylmenaquinol 8 [cytosol] + H+ [periplasm] + Trimethylamine N-oxide [periplasm] => 2-Demethylmenaquinone 8 [cytosol] + H2O [periplasm] + Trimethylamine [periplasm]. Trimethylamine N-oxide reductase (demethylmenaquinol 8) (periplasm), encoded by (WP_047885309.1 and WP_047885310.1) or (WP_047885645.1 and WP_047885646.1).
- Fumarate + Ubiquinol-8 => Ubiquinone-8 + Succinate in the cytosol. Fumarate reductase, encoded by WP_047885240.1 and WP_047885241.1 and WP_047885242.1 and WP_047885243.1.
- Ubiquinone-8 + Succinate => Fumarate + Ubiquinol-8 in the cytosol. Succinate dehydrogenase (irreversible), encoded by WP_047887764.1 and WP_047887765.1 and WP_047887766.1 and WP_047887767.1.